UMP biosynthesis via de novo pathway in Flavobacterium alkalisoli

Class: Pyrimidine metabolism. Proteins placed by automatic annotation (unreviewed entries).

Sub-pathway: (S)-dihydroorotate from bicarbonate
Step 1 of 3: carbamoyl-phosphate synthase (glutamine-hydrolyzing) (EC 6.3.5.5); glutaminase (EC 3.5.1.2). Genes: carA (FUA48_07495, A0A5B9FR18)
  hydrogencarbonate + L-glutamine + 2 ATP + H2O = carbamoyl phosphate + L-glutamate + 2 ADP + phosphate + 2 H(+) [RHEA:18633]
  L-glutamine + H2O = L-glutamate + NH4(+) [RHEA:15889]
Step 2 of 3: aspartate carbamoyltransferase (EC 2.1.3.2). Genes: pyrB (FUA48_14360, A0A5B9G134)
  carbamoyl phosphate + L-aspartate = N-carbamoyl-L-aspartate + phosphate + H(+) [RHEA:20013]

Sub-pathway: orotate from (S)-dihydroorotate (quinone route)
Step 1 of 1: dihydroorotate dehydrogenase (quinone) (EC 1.3.5.2). Genes: pyrD (FUA48_15415, A0A5B9FVG8)
  (S)-dihydroorotate + a quinone = orotate + a quinol [RHEA:30187]

Sub-pathway: UMP from orotate
Step 1 of 2: orotate phosphoribosyltransferase (EC 2.4.2.10). Genes: pyrE (FUA48_17260, A0A5B9G2C7)
  orotidine 5'-phosphate + diphosphate = orotate + 5-phospho-alpha-D-ribose 1-diphosphate [RHEA:10380]
Step 2 of 2: orotidine-5'-phosphate decarboxylase (EC 4.1.1.23). Genes: pyrF (FUA48_11495, A0A5B9FV55)
  orotidine 5'-phosphate + H(+) = UMP + CO2 [RHEA:11596]
